# Cobalamin transport and metabolism - Sinorhizobium alkalisoli
KEGG pathway eak04980
Organism: Sinorhizobium alkalisoli (Prokaryotes > Bacteria > Alphaproteobacteria > Sinorhizobium)
Genes are placed on KEGG's reference pathway by orthology. The organism may not use every step.
Class: Organismal Systems > Digestive system

[Interactions and regulation (reference wiring, genes placed by orthology)]
  Key: -> activation, -| inhibition, => induced expression, =| repressed expression, --- binding, -+- dissociation, ..> indirect effect, -/- lost interaction, ... state change.
  EKH55_2599 [MMAB] -> Cob(II)alamin (binding/association)
  Cobamide coenzyme -> EKH55_3728 [MUT]

[Genes]
  EKH55_2599: ATP:Cob(I)alamin adenosyltransferase [K00798; EC 2.5.1.17]
  EKH55_3728: Methylmalonyl-CoA mutase [K01847; EC 5.4.99.2]
  EKH55_1887: Betaine--homocysteine S-methyltransferase [K00548; EC 2.1.1.13]
  EKH55_1924: Pterin-binding enzyme domain protein [K00548; EC 2.1.1.13]
  EKH55_2942: 5-methyltetrahydrofolate--homocysteine methyltransferase [K00548; EC 2.1.1.13]
